EMBL GEMs Kaistia granuli DSM 23481 Ko04: Transport, Outer Membrane Porin
Organism: Kaistia granuli DSM 23481 Ko04
72 reactions and 4 genes.
The model file names no subsystems; reactions are grouped by the subsystem or pathway that their identifiers have in BiGG, VMH, KEGG or MetaCyc, so a group may be only a fragment of its pathway.

1. 3 hydroxyphenylacetic acid transport via diffusion extracellular to periplasm
   3 Hydroxyphenylacetic acid [extracellular space] ⇌ 3 Hydroxyphenylacetic acid [periplasm]
   Genes: WP_018183595.1

2. Acetate transport via diffusion (extracellular to periplasm)
   Acetate [extracellular space] ⇌ Acetate [periplasm]
   Genes: WP_018184442.1

3. Arsenite transport via diffusion (extracellular to periplasm)
   Arsenite [extracellular space] ⇌ Arsenite [periplasm]

4. L-aspartate transport via diffusion (extracellular to periplasm)
   L-Aspartate [extracellular space] ⇌ L-Aspartate [periplasm]

5. Butanesulfonate transport via diffusion (extracellular to periplasm)
   Butanesulfonate [extracellular space] ⇌ Butanesulfonate [periplasm]
   Genes: WP_018184442.1

6. Butyrate transport via diffusion (extracellular to periplasm)
   Butyrate (n-C4:0) [extracellular space] ⇌ Butyrate (n-C4:0) [periplasm]
   Genes: WP_018184442.1

7. Calcium (Ca+2) transport via diffusion (extracellular to periplasm), EC 3.6.3.8
   Calcium [extracellular space] ⇌ Calcium [periplasm]
   Genes: WP_018184442.1

8. Cadmium (Cd+2) transport via diffusion (extracellular to periplasm)
   Cadmium [extracellular space] ⇌ Cadmium [periplasm]
   Genes: WP_018184442.1

9. Chloride (Cl-1) transport via diffusion (extracellular to periplasm)
   Chloride [extracellular space] ⇌ Chloride [periplasm]
   Genes: WP_018184442.1

10. CO2 transport via diffusion (extracellular to periplasm)
   CO2 [extracellular space] ⇌ CO2 [periplasm]
   Genes: WP_018184442.1

11. Cobalt (Co+2) transport via diffusion (extracellular to periplasm)
   Co2+ [extracellular space] ⇌ Co2+ [periplasm]
   Genes: WP_018184442.1

12. Copper (Cu+2) transport via diffusion (extracellular to periplasm)
   Cu2+ [extracellular space] ⇌ Cu2+ [periplasm]
   Genes: WP_018184442.1

13. Copper (Cu+1) transport via diffusion (extracellular to periplasm)
   Cu+ [extracellular space] ⇌ Cu+ [periplasm]
   Genes: WP_018184442.1

14. Cyanate transport via diffusion (extracellular to periplasm)
   Cyanate [extracellular space] ⇌ Cyanate [periplasm]

15. D-arabinose transport via diffusion (extracellular to periplasm)
   D Arabinose [extracellular space] ⇌ D Arabinose [periplasm]
   Genes: WP_018183595.1

16. Ethanesulfonate transport via diffusion (extracellular to periplasm)
   Ethanesulfonate [extracellular space] ⇌ Ethanesulfonate [periplasm]
   Genes: WP_018184442.1

17. Ethanol transport via diffusion (extracellular to periplasm)
   Ethanol [extracellular space] ⇌ Ethanol [periplasm]
   Genes: WP_018184442.1

18. Iron (II) transport via diffusion (extracellular to periplasm)
   Fe2+ [extracellular space] ⇌ Fe2+ [periplasm]
   Genes: WP_018184442.1

19. Iron (III) transport via diffusion (extracellular to periplasm)
   Fe3+ [extracellular space] ⇌ Fe3+ [periplasm]
   Genes: WP_018184442.1

20. Formate transport via diffusion (extracellular to periplasm)
   Formate [extracellular space] ⇌ Formate [periplasm]
   Genes: WP_018184442.1

21. Glycero-3-phosphocholine transport via diffusion (extracellular to periplasm)
   Sn-Glycero-3-phosphocholine [extracellular space] ⇌ Sn-Glycero-3-phosphocholine [periplasm]

22. Glycero-3-phospho-1-inositol transport via diffusion (extracellular to periplasm)
   Sn-Glycero-3-phospho-1-inositol [extracellular space] ⇌ Sn-Glycero-3-phospho-1-inositol [periplasm]

23. Glycerophosphserine transport via diffusion (extracellular to periplasm)
   Glycerophosphoserine [extracellular space] ⇌ Glycerophosphoserine [periplasm]

24. Beta D-galactose transport via diffusion (extracellular to periplasm)
   Beta D-Galactose [extracellular space] ⇌ Beta D-Galactose [periplasm]

25. L-galactonate transport via diffusion (extracellular to periplasm)
   L-Galactonate [extracellular space] ⇌ L-Galactonate [periplasm]

26. D-galacturonate transport via diffusion (extracellular to periplasm)
   D-Galacturonate [extracellular space] ⇌ D-Galacturonate [periplasm]
   Genes: WP_018184442.1

27. D-glucuronat transport via diffusion (extracellular to periplasm)
   D-Glucuronate [extracellular space] ⇌ D-Glucuronate [periplasm]
   Genes: WP_018184442.1

28. Glycine betaine transport via diffusion (extracellular to periplasm)
   Glycine betaine [extracellular space] ⇌ Glycine betaine [periplasm]

29. Glycerol-2-phosphate transport via diffusion (extracellular to periplasm)
   Glycerol 2-phosphate [extracellular space] ⇌ Glycerol 2-phosphate [periplasm]

30. Glycerol transport via diffusion (extracellular to periplasm)
   Glycerol [extracellular space] ⇌ Glycerol [periplasm]
   Genes: WP_018184442.1

31. Glycine transport via diffusion (extracellular to periplasm)
   Glycine [extracellular space] ⇌ Glycine [periplasm]

32. H2O transport via diffusion (extracellular to periplasm)
   H2O [extracellular space] ⇌ H2O [periplasm]
   Genes: WP_018182028.1 or WP_018184442.1 (can also be spontaneous)

33. Hydrogen transport via diffusion (extracellular to periplasm)
   H2 [extracellular space] ⇌ H2 [periplasm]
   Genes: WP_018184442.1

34. Mercury (Hg+2) transport via diffusion (extracellular to periplasm)
   Hg2+ [extracellular space] ⇌ Hg2+ [periplasm]

35. L-histidine transport via diffusion (extracellular to periplasm)
   L-Histidine [extracellular space] ⇌ L-Histidine [periplasm]

36. Proton transport via diffusion (extracellular to periplasm)
   H+ [extracellular space] ⇌ H+ [periplasm]
   Genes: WP_018184442.1

37. Hypoxanthine transport via diffusion (extracellular to periplasm)
   Hypoxanthine [extracellular space] ⇌ Hypoxanthine [periplasm]
   Genes: WP_018184442.1

38. L-isoleucine transport via diffusion (extracellular to periplasm)
   L-Isoleucine [extracellular space] ⇌ L-Isoleucine [periplasm]
   Genes: WP_018184442.1

39. Isethionate transport via diffusion (extracellular to periplasm)
   Isethionic acid [extracellular space] ⇌ Isethionic acid [periplasm]
   Genes: WP_018184442.1

40. Potassium transport via diffusion (extracellular to periplasm)
   Potassium [extracellular space] ⇌ Potassium [periplasm]
   Genes: WP_018184442.1

41. L-leucine transport via diffusion (extracellular to periplasm)
   L-Leucine [extracellular space] ⇌ L-Leucine [periplasm]
   Genes: WP_018184442.1

42. L-lysine transport via diffusion (extracellular to periplasm)
   L-Lysine [extracellular space] ⇌ L-Lysine [periplasm]
   Genes: WP_018184442.1

43. Methanol transport via diffusion (extracellular to periplasm)
   Methanol [extracellular space] ⇌ Methanol [periplasm]
   Genes: WP_018184442.1

44. L-methionine transport via diffusion (extracellular to periplasm)
   L-Methionine [extracellular space] ⇌ L-Methionine [periplasm]

45. Magnesium (Mg+2) transport via diffusion (extracellular to periplasm)
   Magnesium [extracellular space] ⇌ Magnesium [periplasm]
   Genes: WP_018184442.1

46. Manganese (Mn+2) transport via diffusion (extracellular to periplasm)
   Mn2+ [extracellular space] ⇌ Mn2+ [periplasm]
   Genes: WP_018184442.1

47. Molybdate transport via diffusion (extracellular to periplasm)
   Molybdate [extracellular space] ⇌ Molybdate [periplasm]
   Genes: WP_018184442.1

48. Methanesulfonate transport via diffusion (extracellular to periplasm)
   Methanesulfonate [extracellular space] ⇌ Methanesulfonate [periplasm]
   Genes: WP_018184442.1

49. Sodium transport via diffusion (extracellular to periplasm)
   Sodium [extracellular space] ⇌ Sodium [periplasm]
   Genes: WP_018184442.1

50. Ammonia transport via diffusion (extracellular to periplasm)
   Ammonium [extracellular space] ⇌ Ammonium [periplasm]
   Genes: WP_018184442.1 (can also be spontaneous)

51. Nickel transport via diffusion (extracellular to periplasm)
   Nickel [extracellular space] ⇌ Nickel [periplasm]
   Genes: WP_018184442.1

52. Nitrite transport via diffusion (extracellular to periplasm)
   Nitrite [extracellular space] ⇌ Nitrite [periplasm]
   Genes: WP_018184442.1

53. Nitrate transport via diffusion (extracellular to periplasm)
   Nitrate [extracellular space] ⇌ Nitrate [periplasm]
   Genes: WP_018184442.1

54. Phosphate transport via diffusion (extracellular to periplasm)
   Phosphate [extracellular space] ⇌ Phosphate [periplasm]
   Genes: WP_018184442.1

55. Propionate transport via diffusion
   Propionate (n-C3:0) [extracellular space] ⇌ Propionate (n-C3:0) [periplasm]
   Genes: WP_018184442.1

56. 3-phenylpropionate transport via diffusion (extracellular to periplasm)
   Phenylpropanoate [extracellular space] ⇌ Phenylpropanoate [periplasm]

57. L-Prolinylglycine transport via diffusion (extracellular to periplasm)
   L-Prolinylglycine [extracellular space] ⇌ L-Prolinylglycine [periplasm]

58. Pyruvate transport via diffusion (extracellular to periplasm)
   Pyruvate [extracellular space] ⇌ Pyruvate [periplasm]
   Genes: WP_018184442.1

59. Raffinose transport transport via diffusion extracellular to periplasm
   Raffinose [extracellular space] ⇌ Raffinose [periplasm]
   Genes: WP_018183595.1

60. Ribose transport via diffusion (extracellular to periplasm)
   D-Ribose [extracellular space] ⇌ D-Ribose [periplasm]

61. Shikimate transport via diffusion (extracellular to periplasm)
   Shikimate [extracellular space] ⇌ Shikimate [periplasm]

62. Sulfite transport via diffusion (extracellular to periplasm)
   Sulfite [extracellular space] ⇌ Sulfite [periplasm]
   Genes: WP_018184442.1

63. Sulfate transport via diffusion (extracellular to periplasm)
   Sulfate [extracellular space] ⇌ Sulfate [periplasm]
   Genes: WP_018184442.1

64. Sulfoaceate transport via diffusion (extracellular to periplasm)
   Sulfoacetate [extracellular space] ⇌ Sulfoacetate [periplasm]
   Genes: WP_018184442.1

65. Taurine transport via diffusion (extracellular to periplasm)
   Taurine [extracellular space] ⇌ Taurine [periplasm]
   Genes: WP_018184442.1

66. Trehalose transport via diffusion (extracellular to periplasm)
   Trehalose [extracellular space] ⇌ Trehalose [periplasm]

67. Thiosulfate transport via diffusion (extracellular to periplasm)
   Thiosulfate [extracellular space] ⇌ Thiosulfate [periplasm]
   Genes: WP_018184442.1

68. Urea transport via diffusion (extracellular to periplasm)
   Urea [extracellular space] ⇌ Urea [periplasm]
   Genes: WP_018185477.1

69. L-valine transport via diffusion (extracellular to periplasm)
   L-Valine [extracellular space] ⇌ L-Valine [periplasm]
   Genes: WP_018184442.1

70. D-xylose transport via diffusion (extracellular to periplasm)
   D-Xylose [extracellular space] ⇌ D-Xylose [periplasm]

71. L-xylulose transport via diffusion (extracellular to periplasm)
   L-Xylulose [extracellular space] ⇌ L-Xylulose [periplasm]

72. Zinc (Zn+2) transport via diffusion (extracellular to periplasm)
   Zinc [extracellular space] ⇌ Zinc [periplasm]
   Genes: WP_018184442.1